MapMan bin: Vesicle trafficking > Golgi-ER retrograde trafficking > vesicle tethering > COG tethering complex
Species: Helianthus annuus
Database: MapMan bin assignment (PLAZA 5.0)
Identifier: 22.2.3.1
Parent bin: Vesicle trafficking > Golgi-ER retrograde trafficking > vesicle tethering
Child terms with annotated genes: Vesicle trafficking > Golgi-ER retrograde trafficking > vesicle tethering > COG tethering complex > component COG1 (2); Vesicle trafficking > Golgi-ER retrograde trafficking > vesicle tethering > COG tethering complex > component COG2 (1); Vesicle trafficking > Golgi-ER retrograde trafficking > vesicle tethering > COG tethering complex > component COG3 (1); Vesicle trafficking > Golgi-ER retrograde trafficking > vesicle tethering > COG tethering complex > component COG4 (2); Vesicle trafficking > Golgi-ER retrograde trafficking > vesicle tethering > COG tethering complex > component COG5 (4); Vesicle trafficking > Golgi-ER retrograde trafficking > vesicle tethering > COG tethering complex > component COG6 (1); Vesicle trafficking > Golgi-ER retrograde trafficking > vesicle tethering > COG tethering complex > component COG7 (1); Vesicle trafficking > Golgi-ER retrograde trafficking > vesicle tethering > COG tethering complex > component COG8 (2)

Vesicle trafficking > Golgi-ER retrograde trafficking > vesicle tethering > COG tethering complex > component COG1 (2):
HanXRQChr01g0024861, HanXRQChr12g0356901

Vesicle trafficking > Golgi-ER retrograde trafficking > vesicle tethering > COG tethering complex > component COG2 (1):
HanXRQChr09g0273071

Vesicle trafficking > Golgi-ER retrograde trafficking > vesicle tethering > COG tethering complex > component COG3 (1):
- HanXRQChr11g0323951

Vesicle trafficking > Golgi-ER retrograde trafficking > vesicle tethering > COG tethering complex > component COG4 (2):
HanXRQChr05g0132281 HanXRQChr16g0520851

Vesicle trafficking > Golgi-ER retrograde trafficking > vesicle tethering > COG tethering complex > component COG5 (4):
HanXRQChr17g0559821, HanXRQChr16g0503181, HanXRQChr09g0276121, HanXRQChr14g0428721

Vesicle trafficking > Golgi-ER retrograde trafficking > vesicle tethering > COG tethering complex > component COG6 (1):
- HanXRQChr03g0068151

Vesicle trafficking > Golgi-ER retrograde trafficking > vesicle tethering > COG tethering complex > component COG7 (1):
- HanXRQChr16g0512771

Vesicle trafficking > Golgi-ER retrograde trafficking > vesicle tethering > COG tethering complex > component COG8 (2):
HanXRQChr10g0309741, HanXRQChr12g0359101
